Organism: Flavobacterium luteum. Proteins placed by automatic annotation (unreviewed entries).

Member: enoyl-[acyl-carrier-protein] reductase (NADH) (EC 1.3.1.9); trans-2-enoyl-CoA reductase (NAD(+)) (EC 1.3.1.44). Genes: fabV (F6464_12705, A0A7J5AA36)
  a 2,3-saturated acyl-[ACP] + NAD(+) = a (2E)-enoyl-[ACP] + NADH + H(+) [RHEA:10240]
  a 2,3-saturated acyl-CoA + NAD(+) = a (2E)-enoyl-CoA + NADH + H(+) [RHEA:18177]
Member: beta-ketoacyl-[acyl-carrier-protein] synthase III (EC 2.3.1.180). Genes: F6464_11810 (A0A7J5AC50), fabH (F6464_07850, A0A7J5AEU4)
  malonyl-[ACP] + acetyl-CoA + H(+) = 3-oxobutanoyl-[ACP] + CO2 + CoA [RHEA:12080]
Member: 3-oxoacyl-[acyl-carrier-protein] reductase (EC 1.1.1.100). Genes: fabG (F6464_01075, A0A7J5AJE8)
  a (3R)-hydroxyacyl-[ACP] + NADP(+) = a 3-oxoacyl-[ACP] + NADPH + H(+) [RHEA:17397]
Member: beta-ketoacyl-[acyl-carrier-protein] synthase I (EC 2.3.1.41); beta-ketoacyl-[acyl-carrier-protein] synthase II (EC 2.3.1.179). Genes: fabF (F6464_07530, A0A7J5AEN1)
  a fatty acyl-[ACP] + malonyl-[ACP] + H(+) = a 3-oxoacyl-[ACP] + holo-[ACP] + CO2 [RHEA:22836]
  (9Z)-hexadecenoyl-[ACP] + malonyl-[ACP] + H(+) = 3-oxo-(11Z)-octadecenoyl-[ACP] + holo-[ACP] + CO2 [RHEA:55040]
Other members. Genes: acpP (F6464_07535, A0A7J5AES1), accB (F6464_07845, A0A7J5AF34)

Pathway: fatty acid biosynthesis (lipid metabolism) in Flavobacterium luteum.
